One subsystem of Hypericibacter-adhaerens (paromita98/RECONSTRUCTION-OF-GENOME-SCALE-METABOLIC-MODEL), a genome-scale metabolic model of Hypericibacter adhaerens: 6 reactions and 3 genes.

1. mannitol:NAD+ 1-oxidoreductase, EC 1.1.1.255
   NAD + D-Mannitol ⇌ H+ + NADH + D-Mannose  (cytosol)
   Genes: NZ_CP042582_1_2697295_2696264

2. ATP:D-mannose 6-phosphotransferase, EC 2.7.1.7
   ATP + D-Mannose → H+ + ADP + D-mannose-6-phosphate  (cytosol)
   Genes: NZ_CP042582_1_3457847_3458761

3. D-mannose-6-phosphate aldose-ketose-isomerase, EC 5.3.1.8
   D-mannose-6-phosphate ⇌ D-fructose-6-phosphate  (cytosol)
   Genes: NZ_CP042582_1_4174878_4176278

4. D-mannose-6-phosphate aldose-ketose-isomerase, EC 5.3.1.8
   D-mannose-6-phosphate ⇌ 6-O-phosphonato-beta-D-fructofuranose  (cytosol)
   Genes: NZ_CP042582_1_4174878_4176278

5. mannitol:NAD+ 1-oxidoreductase, EC 1.1.1.255
   NAD + D-Mannitol ⇌ H+ + NADH + ALPHA-D-MANNOSE  (cytosol)
   Genes: NZ_CP042582_1_2697295_2696264

6. mannitol:NAD+ 1-oxidoreductase, EC 1.1.1.255
   NAD + D-Mannitol ⇌ H+ + NADH + beta-D-Mannose  (cytosol)
   Genes: NZ_CP042582_1_2697295_2696264

Subsystem: mannitol degradation II